L-leucine biosynthesis in Psychrobacter frigidicola

Class: Amino-acid biosynthesis. Proteins placed by automatic annotation (unreviewed entries).

Sub-pathway: L-leucine from 3-methyl-2-oxobutanoate
Step 1 of 4: 2-isopropylmalate synthase (EC 2.3.3.13). Genes: leuA (ES754_02960, A0A5C7AAQ2)
  3-methyl-2-oxobutanoate + acetyl-CoA + H2O = (2S)-2-isopropylmalate + CoA + H(+) [RHEA:21524]
Step 2 of 4: 3-isopropylmalate dehydratase (EC 4.2.1.33). Genes: leuC (ES754_01005, A0A5C7A2J8), leuD (ES754_01010, A0A5C7A4N6)
  (2R,3S)-3-isopropylmalate = (2S)-2-isopropylmalate [RHEA:32287]
Step 3 of 4: 3-isopropylmalate dehydrogenase (EC 1.1.1.85). Genes: leuB (ES754_01020, A0A5C7A2X9)
  (2R,3S)-3-isopropylmalate + NAD(+) = 4-methyl-2-oxopentanoate + CO2 + NADH [RHEA:32271]
Step 4 of 4: branched-chain-amino-acid transaminase (EC 2.6.1.42). Genes: ilvE (ES754_02870, A0A5C7A5D9)
  L-valine + 2-oxoglutarate = 3-methyl-2-oxobutanoate + L-glutamate [RHEA:24813]
  L-isoleucine + 2-oxoglutarate = (S)-3-methyl-2-oxopentanoate + L-glutamate [RHEA:24801]
  L-leucine + 2-oxoglutarate = 4-methyl-2-oxopentanoate + L-glutamate [RHEA:18321]
